Glyoxylate and dicarboxylate metabolism - Sphingobium indicum UT26S
KEGG pathway sjp00630
Organism: Sphingobium indicum UT26S (Prokaryotes > Bacteria > Alphaproteobacteria > Sphingobium)
Derived from the reference map by orthology, which does not show that the pathway is active here.
Class: Metabolism > Carbohydrate metabolism

Glyoxylate cycle (module M00012, complete in this genome)
1) Acetyl-CoA + Oxaloacetate <=> Citrate. Citrate + CoA <=> Acetyl-CoA + H2O + Oxaloacetate (R00351, EC 2.3.3.1). Catalysed by citrate synthase: gltA (SJA_C1-08950).
2) Citrate <=> cis-Aconitate. Citrate <=> cis-Aconitate + H2O (R01325, EC 4.2.1.3). Catalysed by aconitate hydratase: acnA (SJA_C1-23180).
3) cis-Aconitate <=> Isocitrate. Isocitrate <=> cis-Aconitate + H2O (R01900, EC 4.2.1.3). Catalysed by aconitate hydratase: acnA.
4) Isocitrate => Glyoxylate. Isocitrate <=> Succinate + Glyoxylate (R00479, EC 4.1.3.1). Catalysed by isocitrate/methylisocitrate lyase: aceA (SJA_C1-28310).
5) Acetyl-CoA + Glyoxylate => (S)-Malate. (S)-Malate + CoA <=> Acetyl-CoA + H2O + Glyoxylate (R00472, EC 2.3.3.9). Catalysed by malate synthase: aceB (SJA_C1-21600). Alternatively: L-Malyl-CoA <=> Acetyl-CoA + Glyoxylate (R00473). No gene is listed for this reaction. Then: L-Malyl-CoA + H2O <=> (S)-Malate + CoA (R10612, EC 3.1.2.30). Catalysed by (3S)-malyl-CoA thioesterase: citE (SJA_C1-26890).
6) (S)-Malate <=> Oxaloacetate. (S)-Malate + NAD+ <=> Oxaloacetate + NADH + H+ (R00342, EC 1.1.1.37). Catalysed by malate dehydrogenase: mdh (SJA_C1-24340).

Propanoyl-CoA metabolism, propanoyl-CoA => succinyl-CoA (module M00741, complete in this genome)
1) Propanoyl-CoA => (S)-Methylmalonyl-CoA. ATP + Propanoyl-CoA + HCO3- <=> ADP + Orthophosphate + (S)-Methylmalonyl-CoA (R01859, EC 6.4.1.3). Catalysed by propionyl-CoA carboxylase alpha subunit: pccA (SJA_C1-17020); propionyl-CoA carboxylase beta subunit: pccB (SJA_C1-17060).
2) (S)-Methylmalonyl-CoA => (R)-Methylmalonyl-CoA. (R)-Methylmalonyl-CoA <=> (S)-Methylmalonyl-CoA (R02765, EC 5.1.99.1). Catalysed by methylmalonyl-CoA/ethylmalonyl-CoA epimerase: SJA_C1-17050.
3) (R)-Methylmalonyl-CoA <=> Succinyl-CoA (R00833, EC 5.4.99.2). Catalysed by methylmalonyl-CoA mutase: mcmA1 (SJA_C1-17040).

Ethylmalonyl pathway (module M00373, partly present)
1) Acetyl-CoA => Acetoacetyl-CoA. 2 Acetyl-CoA <=> CoA + Acetoacetyl-CoA (R00238, EC 2.3.1.9). Catalysed by acetyl-CoA C-acetyltransferase: fadA (SJA_C1-13700), SJA_C1-13810, atoB (SJA_C1-14090), atoB (SJA_C1-16980), fadA (SJA_C1-20790), atoB (SJA_C2-03370), fadA (SJA_C2-03970), linJ (SJA_C2-05190), atoB (SJA_C2-05830).
2) Acetoacetyl-CoA => (R)-3-Hydroxybutanoyl-CoA. (R)-3-Hydroxybutanoyl-CoA + NADP+ <=> Acetoacetyl-CoA + NADPH + H+ (R01977, EC 1.1.1.36). Catalysed by acetoacetyl-CoA reductase: phbB (SJA_C1-10300).
3) (R)-3-Hydroxybutanoyl-CoA => Crotonoyl-CoA. Reaction R03027. No gene is listed for this step.
4) Crotonoyl-CoA => (2S)-Ethylmalonyl-CoA. Reaction R09291. No gene is listed for this step.
5) (2S)-Ethylmalonyl-CoA <=> (2R)-Ethylmalonyl-CoA (R09979, EC 5.1.99.1). Catalysed by methylmalonyl-CoA/ethylmalonyl-CoA epimerase: SJA_C1-17050.
6) (2R)-Ethylmalonyl-CoA => (2S)-Methylsuccinyl-CoA. Reaction R09292. No gene is listed for this step.
7) (2S)-Methylsuccinyl-CoA => 2-Methylfumaryl-CoA. Reaction R09293. No gene is listed for this step.
8) 2-Methylfumaryl-CoA => L-erythro-3-Methylmalyl-CoA. Reaction R05076. No gene is listed for this step.
9) L-erythro-3-Methylmalyl-CoA => Propanoyl-CoA + Glyoxylate. Reaction R00934. No gene is listed for this step.
10) Glyoxylate <=> L-Malyl-CoA. Reaction R00473. No gene is listed for this step.
11) L-Malyl-CoA => (S)-Malate. Reaction R10612 (citE), as in step 5 of module M00012.
12) From the product of step 9: Propanoyl-CoA => (S)-Methylmalonyl-CoA. Reaction R01859 (pccA, pccB), as in step 1 of module M00741.
13) (S)-Methylmalonyl-CoA => (R)-Methylmalonyl-CoA. Reaction R02765 (SJA_C1-17050), as in step 2 of module M00741.
14) (R)-Methylmalonyl-CoA => Succinyl-CoA. Reaction R00833 (mcmA1), as in step 3 of module M00741.

Further reactions
2-Phosphoglycolate => Glycolate. 2-Phosphoglycolate + H2O <=> Glycolate + Orthophosphate (R01334, EC 3.1.3.18). Catalysed by phosphoglycolate phosphatase: gph (SJA_C1-15410), gph (SJA_C1-24260).
Glycine => L-Serine. 5,10-Methylenetetrahydrofolate + Glycine + H2O <=> Tetrahydrofolate + L-Serine (R00945, EC 2.1.2.1). Catalysed by glycine hydroxymethyltransferase: glyA (SJA_C1-21790).
Hydroxypyruvate => D-Glycerate. D-Glycerate + NAD+ <=> Hydroxypyruvate + NADH + H+ (R01388, EC 1.1.1.26). Catalysed by glyoxylate reductase: SJA_C1-23240.
D-Glycerate => 3-Phospho-D-glycerate. ATP + D-Glycerate <=> ADP + 3-Phospho-D-glycerate (R01514, EC 2.7.1.31). Catalysed by D-glycerate 3-kinase: SJA_C1-28990.
Glycine => Ammonia. Glycine + Tetrahydrofolate + NAD+ <=> 5,10-Methylenetetrahydrofolate + Ammonia + CO2 + NADH + H+ (R01221, EC 1.4.1.27). Catalysed by glycine cleavage system P protein (glycine dehydrogenase) subunit 1: gcvPA (SJA_C1-27800); glycine cleavage system P protein (glycine dehydrogenase) subunit 2: gcvPB (SJA_C1-27790); dihydrolipoyl dehydrogenase: pdhD (SJA_C1-20620), pdhD (SJA_C1-24290); glycine cleavage system T protein (aminomethyltransferase): gcvT (SJA_C1-27820); glycine cleavage system H protein: gcvH (SJA_C1-27810).
Formate <=> CO2. Formate + NAD+ <=> H+ + CO2 + NADH (R00519, EC 1.17.1.9). Catalysed by formate dehydrogenase major subunit: SJA_C2-01630; formate dehydrogenase iron-sulfur subunit: SJA_C2-01620; formate dehydrogenase subunit delta: SJA_C2-01640; formate dehydrogenase subunit gamma: SJA_C2-01610.
Glycolate <=> Glyoxylate. Glycolate + NAD+ <=> Glyoxylate + NADH + H+ (R00717, EC 1.1.1.26). Catalysed by glyoxylate reductase: SJA_C1-23240.
L-Glutamate => L-Glutamine. ATP + L-Glutamate + Ammonia <=> ADP + Orthophosphate + L-Glutamine (R00253, EC 6.3.1.2). Catalysed by glutamine synthetase: glnA (SJA_C1-19370).
Hydroxypyruvate <=> 2-Hydroxy-3-oxopropanoate (R01394, EC 5.3.1.22). Catalysed by hydroxypyruvate isomerase: gip (SJA_C2-03580).
D-Glycerate <=> 2-Hydroxy-3-oxopropanoate. D-Glycerate + NAD+ <=> 2-Hydroxy-3-oxopropanoate + NADH + H+ (R01745, EC 1.1.1.60). Catalysed by 2-hydroxy-3-oxopropionate reductase: garR (SJA_C2-03590).
D-Glycerate <=> 2-Hydroxy-3-oxopropanoate. D-Glycerate + NADP+ <=> 2-Hydroxy-3-oxopropanoate + NADPH + H+ (R01747, EC 1.1.1.60). Catalysed by 2-hydroxy-3-oxopropionate reductase: garR.
Acetate => Acetyl-CoA. ATP + Acetate + CoA <=> AMP + Diphosphate + Acetyl-CoA (R00235, EC 6.2.1.1). Catalysed by acetyl-CoA synthetase: acs (SJA_C1-33720), acs (SJA_C2-05630).
4-Hydroxy-2-oxoglutarate <=> Pyruvate + Glyoxylate (R00470, EC 4.1.3.42). Catalysed by 2-dehydro-3-deoxyphosphogluconate aldolase / (4S)-4-hydroxy-2-oxoglutarate aldolase: eda (SJA_C1-20890).
N-Formylderivatives => Formate. 10-Formyltetrahydrofolate + H2O <=> Formate + Tetrahydrofolate (R00944, EC 3.5.1.10). Catalysed by formyltetrahydrofolate deformylase: purU (SJA_C1-13460), purU (SJA_C2-01160).

Compounds on the reference map, across all species
Oxygen; CO2; Ammonia; Pyruvate; Acetyl-CoA; L-Glutamate; 2-Oxoglutarate; Hydrogen peroxide; Acetate; Oxaloacetate; Glycine; Succinate; Glyoxylate; L-Aspartate; Formate; L-Glutamine; L-Serine; Succinyl-CoA; Propanoyl-CoA; Glycerone phosphate; Butanoyl-CoA; (S)-Malate; Citrate; Glycolate; Hydroxypyruvate; 3-Phospho-D-glycerate; Oxalate; D-Glycerate; Glycolaldehyde; Isocitrate; Oxalyl-CoA; Acetoacetyl-CoA; cis-Aconitate; meso-Tartaric acid; 2-Phospho-D-glycerate; (S)-Methylmalonyl-CoA; Formyl-CoA; Crotonoyl-CoA; Pentanoyl-CoA; (R,R)-Tartaric acid; Dihydroxyfumarate; 2-Phosphoglycolate; 4-Hydroxy-2-oxoglutarate; 2-Hydroxy-3-oxopropanoate; D-Ribulose 1,5-bisphosphate; (R)-Methylmalonyl-CoA; Ethylene glycol; Mesaconate; 3-Ethylmalate; 3-Oxalomalate; 3-Propylmalate; Formyl phosphate; 2-Hydroxy-3-oxoadipate; 2-Hydroxy-3-oxosuccinate; trans-2,3-Epoxysuccinate; (R)-3-Hydroxybutanoyl-CoA; L-threo-3-Methylaspartate; L-Malyl-CoA; Iminoaspartate; L-erythro-3-Methylmalyl-CoA; 2-Methylfumaryl-CoA; N-Formylderivatives; (2S)-Ethylmalonyl-CoA; (2S)-Methylsuccinyl-CoA; D-erythro-3-Hydroxyaspartate; (2R)-Ethylmalonyl-CoA; D-Ribulose 1-phosphate

Modules complete in this genome
Glyoxylate cycle (M00012)
Propanoyl-CoA metabolism, propanoyl-CoA => succinyl-CoA (M00741)
Glycine cleavage system (M00621)

Related pathways
Glycolysis / Gluconeogenesis; Citrate cycle (TCA cycle); Pentose phosphate pathway; Ascorbate and aldarate metabolism; Fatty acid degradation; Purine metabolism; Alanine, aspartate and glutamate metabolism; Glycine, serine and threonine metabolism; Cysteine and methionine metabolism; Pyruvate metabolism; Carbon fixation by Calvin cycle; Vitamin B6 metabolism; Nitrogen metabolism
